Carbohydrate-active enzymes of one genome, by CAZy family (locus or protein name [GenBank protein]).
Glycoside Hydrolases (GH) in 67 proteins; GlycosylTransferases (GT) in 105 proteins; Carbohydrate Esterases (CE) in 1 proteins; Auxiliary Activitys (AA) in 21 proteins; Carbohydrate-Binding Modules (CBM) in 57 proteins

GH1
  PRLAM_01528 (fragment) [BFW63341.1]
  PRLAM_06743 [BFW57498.1]
GH2
  PRLAM_07901 [BFW68554.1]
GH9
  PRLAM_06223 (fragment) [BFW67839.1]
GH13
  PRLAM_05071 [BFW66732.1]
  PRLAM_06189 [BFW67805.1]
  PRLAM_00191 [BFW56301.1]
  PRLAM_06188 [BFW67804.1]
  PRLAM_00192 [BFW56302.1]
  PRLAM_13130 [BFW62337.1]
  PRLAM_00188 (fragment) [BFW56298.1]
  PRLAM_00187 [BFW56297.1]
  PRLAM_05864 [BFW67492.1]
  PRLAM_00190 (fragment) [BFW56300.1]
  PRLAM_05070 [BFW66731.1]
  PRLAM_00189 (fragment) [BFW56299.1]
  PRLAM_13131 (fragment) [BFW62338.1]
GH13+GH133
  PRLAM_10628 [BFW60022.1]
GH18
  PRLAM_01259 [BFW63076.1]
  PRLAM_13575 [BFW62746.1]
  PRLAM_04807 [BFW66483.1]
  PRLAM_13668 [BFW62839.1]
  PRLAM_13574 (fragment) [BFW62745.1]
GH18+CBM14
  PRLAM_10103 [BFW59563.1]
  PRLAM_07534 [BFW68195.1]
  PRLAM_06373 [BFW67989.1]
GH18+CBM14+CBM14
  PRLAM_05931 [BFW67559.1]
GH18+CBM14+GH18+CBM14+CBM14+CBM14+GH18+GH18+CBM14+GH18
  PRLAM_08355 [BFW68958.1]
GH18+GH18+CBM14
  PRLAM_00925 [BFW57035.1]
GH20
  PRLAM_10530 [BFW59924.1]
  PRLAM_11759 [BFW61075.1]
  PRLAM_01485 [BFW63298.1]
  PRLAM_05755 (fragment) [BFW67384.1]
  PRLAM_01646 [BFW63459.1]
GH22
  PRLAM_10197 [BFW59656.1]
  PRLAM_06937 [BFW57692.1]
GH27
  PRLAM_02773 [BFW64524.1]
GH29
  PRLAM_05027 [BFW66688.1]
GH30
  PRLAM_09710 [BFW59171.1]
  PRLAM_06711 [BFW57466.1]
GH31
  PRLAM_11358 [BFW60674.1]
  PRLAM_12655 [BFW61864.1]
  PRLAM_08012 [BFW68664.1]
  PRLAM_03693 [BFW65406.1]
GH35
  PRLAM_04701 [BFW66377.1]
GH37
  PRLAM_02552 [BFW64304.1]
  PRLAM_05934 [BFW67562.1]
GH38
  PRLAM_09638 [BFW59099.1]
  PRLAM_04814 [BFW66490.1]
  PRLAM_00521 [BFW56630.1]
GH47
  PRLAM_06232 [BFW67848.1]
  PRLAM_10946 [BFW60339.1]
  PRLAM_11441 [BFW60757.1]
  PRLAM_09735 (fragment) [BFW59204.1]
GH56
  PRLAM_13335 [BFW62507.1]
GH63
  PRLAM_01176 [BFW57283.1]
GH79
  PRLAM_13012 [BFW62221.1]
GH84
  PRLAM_12989 [BFW62198.1]
GH85
  PRLAM_05154 [BFW66815.1]
GH89
  PRLAM_08977 (fragment) [BFW58652.1]
  PRLAM_08978 (fragment) [BFW58653.1]
GHnc
  PRLAM_11448 [BFW60764.1]
  PRLAM_10565 [BFW59959.1]
  PRLAM_06540 [BFW57298.1]
GT1
  PRLAM_06742 [BFW57497.1]
  PRLAM_02090 [BFW63865.1]
  PRLAM_05505 [BFW67152.1]
  PRLAM_06630 [BFW57386.1]
  PRLAM_08672 [BFW58347.1]
  PRLAM_01391 [BFW63205.1]
  PRLAM_10251 (fragment) [BFW59710.1]
  PRLAM_08671 (fragment) [BFW58346.1]
  PRLAM_04521 (fragment) [BFW66197.1]
  PRLAM_12628 [BFW61837.1]
  PRLAM_06741 [BFW57496.1]
  PRLAM_06999 [BFW57754.1]
  PRLAM_08673 [BFW58348.1]
  PRLAM_12803 [BFW62012.1]
  PRLAM_12804 [BFW62013.1]
  PRLAM_06746 (fragment) [BFW57501.1]
GT2
  PRLAM_05848 [BFW67476.1]
  PRLAM_02643 [BFW64395.1]
  PRLAM_05489 [BFW67136.1]
  PRLAM_08006 [BFW68658.1]
  PRLAM_06085 [BFW67712.1]
GT3
  PRLAM_10874 [BFW60268.1]
GT4
  PRLAM_11096 [BFW60489.1]
  PRLAM_10424 [BFW59819.1]
  PRLAM_03318 [BFW65032.1]
GT7
  PRLAM_05401 (fragment) [BFW67048.1]
  PRLAM_12828 [BFW62037.1]
  PRLAM_06634 [BFW57390.1]
GT8
  PRLAM_10849 (fragment) [BFW60243.1]
  PRLAM_13689 [BFW62860.1]
  PRLAM_13631 [BFW62802.1]
GT8+GT49
  PRLAM_06655 [BFW57411.1]
GT10
  PRLAM_06626 [BFW57382.1]
  PRLAM_06840 [BFW57595.1]
  PRLAM_02845 [BFW64596.1]
  PRLAM_07241 [BFW57996.1]
GT11
  PRLAM_12844 (fragment) [BFW62053.1]
GT13
  PRLAM_07669 [BFW68330.1]
GT16
  PRLAM_05022 [BFW66683.1]
GT17
  PRLAM_04368 [BFW69565.1]
GT20
  PRLAM_06252 [BFW67868.1]
GT21
  PRLAM_11819 [BFW61135.1]
GT22
  PRLAM_05853 [BFW67481.1]
  PRLAM_03184 [BFW64933.1]
  PRLAM_10745 [BFW60139.1]
  PRLAM_09927 [BFW59387.1]
GT23
  PRLAM_07342 [BFW58097.1]
GT24
  PRLAM_10815 (fragment) [BFW60209.1]
GT25
  PRLAM_05185 [BFW66846.1]
GT27+CBM13
  PRLAM_10075 [BFW59535.1]
  PRLAM_05065 [BFW66726.1]
  PRLAM_04659 (fragment) [BFW66335.1]
  PRLAM_01950 [BFW63726.1]
  PRLAM_10163 (fragment) [BFW59623.1]
  PRLAM_12018 [BFW61270.1]
GT31
  PRLAM_03976 [BFW65672.1]
  PRLAM_11312 [BFW60628.1]
  PRLAM_11501 (fragment) [BFW60818.1]
  PRLAM_09782 (fragment) [BFW59243.1]
  PRLAM_06811 [BFW57566.1]
  PRLAM_10050 [BFW59510.1]
  PRLAM_07372 (fragment) [BFW58127.1]
  PRLAM_13391 [BFW62562.1]
GT31+GT7
  PRLAM_02835 [BFW64586.1]
  PRLAM_06938 [BFW57693.1]
GT32
  PRLAM_03482 [BFW65196.1]
  PRLAM_03481 [BFW65195.1]
GT33
  PRLAM_01161 [BFW57269.1]
GT35
  PRLAM_02994 (fragment) [BFW64745.1]
GT41
  PRLAM_00481 [BFW56590.1]
GT43
  PRLAM_04752 [BFW66428.1]
  PRLAM_12046 [BFW61298.1]
GT47+GT64
  PRLAM_01368 [BFW63182.1]
  PRLAM_04772 [BFW66448.1]
  PRLAM_05378 [BFW67026.1]
GT49
  PRLAM_11046 [BFW60439.1]
  PRLAM_06753 [BFW57508.1]
  PRLAM_08640 [BFW58315.1]
GT50
  PRLAM_08004 [BFW68656.1]
GT54+CBM94
  PRLAM_01097 [BFW57207.1]
GT57
  PRLAM_02010 [BFW63786.1]
GT58
  PRLAM_06312 [BFW67928.1]
GT61
  PRLAM_12173 [BFW61425.1]
GT65
  PRLAM_07408 [BFW58163.1]
GT66
  PRLAM_12475 [BFW61727.1]
  PRLAM_11413 (fragment) [BFW60729.1]
GT68
  PRLAM_01170 [BFW57277.1]
GT76
  PRLAM_06193 [BFW67809.1]
GT92
  PRLAM_09593 [BFW59054.1]
  PRLAM_05149 [BFW66810.1]
  PRLAM_10452 [BFW59847.1]
GT98
  PRLAM_13306 [BFW62478.1]
GT105
  PRLAM_06775 [BFW57530.1]
  PRLAM_06744 [BFW57499.1]
  PRLAM_10877 [BFW60271.1]
GTnc
  PRLAM_11091 [BFW60484.1]
  PRLAM_07266 [BFW58021.1]
  PRLAM_10269 [BFW59728.1]
  PRLAM_03384 [BFW65098.1]
CE9
  PRLAM_02705 [BFW64457.1]
AA1
  PRLAM_03014 [BFW64765.1]
  PRLAM_07332 [BFW58087.1]
  PRLAM_13605 [BFW62776.1]
  PRLAM_09613 [BFW59074.1]
AA3
  PRLAM_00305 [BFW56415.1]
  PRLAM_08692 [BFW58367.1]
  PRLAM_09299 [BFW58972.1]
  PRLAM_05145 [BFW66806.1]
  PRLAM_04115 [BFW65810.1]
  PRLAM_04116 [BFW65811.1]
  PRLAM_00304 [BFW56414.1]
  PRLAM_12073 [BFW61325.1]
  PRLAM_06225 [BFW67841.1]
  PRLAM_12667 [BFW61876.1]
  PRLAM_10146 [BFW59606.1]
  PRLAM_04118 (fragment) [BFW65813.1]
  PRLAM_04117 (fragment) [BFW65812.1]
  PRLAM_04119 [BFW65814.1]
  PRLAM_11491 [BFW60807.1]
AA15
  PRLAM_06264 [BFW67880.1]
  PRLAM_07864 [BFW68517.1]
CBM14
  PRLAM_10483 [BFW59878.1]
  PRLAM_00620 [BFW56729.1]
  PRLAM_03838 [BFW65551.1]
  PRLAM_07533 [BFW68194.1]
  PRLAM_00614 [BFW56723.1]
  PRLAM_04398 [BFW66074.1]
  PRLAM_07468 [BFW58223.1]
  PRLAM_03705 [BFW65418.1]
  PRLAM_06400 [BFW68016.1]
  PRLAM_03704 [BFW65417.1]
  PRLAM_09157 [BFW58830.1]
  PRLAM_10202 [BFW59661.1]
  PRLAM_00624 [BFW56733.1]
  PRLAM_05136 [BFW66797.1]
  PRLAM_10486 [BFW59881.1]
  PRLAM_08552 [BFW58227.1]
  PRLAM_00622 [BFW56731.1]
  PRLAM_11077 [BFW60470.1]
  PRLAM_12947 [BFW62156.1]
  PRLAM_05377 [BFW67025.1]
  PRLAM_06861 [BFW57616.1]
  PRLAM_11078 [BFW60471.1]
CBM14+CBM14
  PRLAM_10637 [BFW60031.1]
CBM14+CBM14+CBM14
  PRLAM_07935 [BFW68587.1]
  PRLAM_07937 [BFW68589.1]
  PRLAM_10203 [BFW59662.1]
  PRLAM_07942 [BFW68594.1]
  PRLAM_10635 [BFW60029.1]
  PRLAM_07936 [BFW68588.1]
  PRLAM_07939 [BFW68591.1]
  PRLAM_07938 [BFW68590.1]
CBM14+CBM14+CBM14+CBM14+CBM14
  PRLAM_03251 [BFW64965.1]
CBM14+CBMnc
  PRLAM_02623 [BFW64375.1]
CBM21
  PRLAM_01759 [BFW63571.1]
  PRLAM_12995 [BFW62204.1]
CBM39+GH16
  PRLAM_05001 [BFW66662.1]
CBM47
  PRLAM_05302 [BFW66963.1]
  PRLAM_00712 [BFW56822.1]
CBM48
  PRLAM_05560 [BFW67207.1]
CBM48+GH13
  PRLAM_08638 [BFW58313.1]
CBM50
  PRLAM_01503 [BFW63316.1]
CBM57
  PRLAM_04497 [BFW66173.1]
CBMnc
  PRLAM_03250 [BFW64964.1]

This is Polyrhachis lamellidens.